# Base excision repair - Gallibacterium salpingitidis
KEGG pathway gss03410
Organism: Gallibacterium salpingitidis (Prokaryotes > Bacteria > other Gammaproteobacteria > Gallibacterium)
Derived from the reference map by orthology, which does not show that the pathway is active here.
Class: Genetic Information Processing > Replication and repair

Base excision repair (BER) is the predominant DNA damage repair pathway for the processing of small base lesions, derived from oxidation and alkylation damages. BER is normally defined as DNA repair initiated by lesion-specific DNA glycosylases and completed by either of the two sub-pathways: short-patch BER where only one nucleotide is replaced and long-patch BER where 2-13 nucleotides are replaced. Each sub-pathway of BER relies on the formation of protein complexes that assemble at the site of the DNA lesion and facilitate repair in a coordinated fashion. This process of complex formation appears to provide an increase in specificity and efficiency to the BER pathway, thereby facilitating the maintenance of genome integrity by preventing the accumulation of highly toxic repair intermediates.

Genes
nth (NYR30_01760): endonuclease III [K10773; EC 3.2.2.-, 4.2.99.18]
ung (NYR30_03035): uracil-DNA glycosylase [K03648; EC 3.2.2.27]
mutY (NYR30_11675): A/G-specific adenine glycosylase [K03575; EC 3.2.2.31]
mutM (NYR30_11150): bifunctional DNA-formamidopyrimidine glycosylase/DNA-(apurinic or apyrimidinic site) lyase [K10563; EC 3.2.2.23, 4.2.99.18]
NYR30_01610: hypothetical protein [K01247; EC 3.2.2.21]
NYR30_05000: DNA-3-methyladenine glycosylase I [K01246; EC 3.2.2.20]
NYR30_03130: uracil-DNA glycosylase [K21929; EC 3.2.2.27]
xthA (NYR30_05785): exodeoxyribonuclease III [K01142; EC 3.1.11.2]
nfo (NYR30_07065): deoxyribonuclease IV [K01151; EC 3.1.21.2]
polA (NYR30_01545): DNA polymerase I [K02335; EC 2.7.7.7]
recJ (NYR30_09355): single-stranded-DNA-specific exonuclease RecJ [K07462; EC 3.1.-.-]
ligA (NYR30_07240): NAD-dependent DNA ligase LigA [K01972; EC 6.5.1.2]
